DUMP biosynthesis in Pseudorhodoplanes sinuspersici

Class: Pyrimidine metabolism. Proteins placed by automatic annotation (unreviewed entries).

Sub-pathway: dUMP from dCTP (dUTP route)
Step 2 of 2: dUTP diphosphatase (EC 3.6.1.23). Genes: dut (CAK95_11020, A0A1W6ZS19)
  dUTP + H2O = dUMP + diphosphate + H(+) [RHEA:10248]
